A KEGG organism pathway
Organism: Drosophila persimilis (Eukaryotes > Animals > Insects > Diptera)
The steps and any description are KEGG's general ones. This genome's genes are matched to them by orthology.

[Genes]
- Abca3 (6597733): ATP-binding cassette sub-family A member 3 [K05643]
- 6600249: ATP-binding cassette sub-family A member 3 [K05643]
- 6595222: ATP-binding cassette sub-family A member 3 [K05643]
- 113564897: ATP-binding cassette sub-family A member 3-like [K05643]
- 6593500: ATP-binding cassette sub-family A member 3 [K05643]
- Eato (6598034): ATP-binding cassette sub-family A member 3 [K05643]
- 6597734: ATP-binding cassette sub-family A member 3 [K05643]
- 6596931: ATP-binding cassette sub-family B member 8, mitochondrial [K05655]
- 6598145: ATP-binding cassette sub-family B member 10, mitochondrial [K05657]
- Mdr50 (6600890): multidrug resistance protein 1A [K05658; EC 7.6.2.2]
- 6599469: multidrug resistance protein homolog 65 [K05658; EC 7.6.2.2]
- Mdr65 (6599470): multidrug resistance protein homolog 65 [K05658; EC 7.6.2.2]
- Mdr49 (6590715): multidrug resistance protein homolog 49 [K05658; EC 7.6.2.2]
- Hmt-1 (6592101): ATP-binding cassette sub-family B member 6, mitochondrial [K05661]
- ABCB7 (6600634): ATP-binding cassette sub-family B member 7, mitochondrial isoform X2 [K05662]
- MRP (6603032): multidrug resistance-associated protein 1 isoform X1 [K05665; EC 7.6.2.3]
- 6589657: probable multidrug resistance-associated protein lethal(2)03659 [K05673]
- Mrp4 (6594128): probable multidrug resistance-associated protein lethal(2)03659 [K05673]
- 6593366: probable multidrug resistance-associated protein lethal(2)03659 [K05673]
- Mrp5 (6594627): LOW QUALITY PROTEIN: probable multidrug resistance-associated protein lethal(2)03659 [K05673]
- 6589656: probable multidrug resistance-associated protein lethal(2)03659 [K05673]
- 6590666: probable multidrug resistance-associated protein lethal(2)03659 isoform X1 [K05673]
- Cftr (6592136): probable multidrug resistance-associated protein lethal(2)03659 [K05673]
- rdog (6594838): multidrug resistance-associated protein 4 [K05673]
- 6594839: probable multidrug resistance-associated protein lethal(2)03659 [K05673]
- 6589601: multidrug resistance-associated protein 7 [K05674]
- ABCD (6602020): ATP-binding cassette sub-family D member 2 [K05676; EC 7.6.2.4]
- Pmp70 (6597405): ATP-binding cassette sub-family D member 3 [K05677; EC 7.6.2.4]
- 6596455: ATP-binding cassette sub-family G member 1 [K05679]
- 6595601: ATP-binding cassette sub-family G member 1 isoform X1 [K05679]
- 6602829: ATP-binding cassette sub-family G member 1 [K05679]
- 6596371: ATP-binding cassette sub-family G member 1 [K05679]
- 6595574: ATP-binding cassette sub-family G member 4 isoform X1 [K05679]
- 6589640: ATP-binding cassette sub-family G member 1 [K05679]
- Atet (6595610): ATP-binding cassette sub-family G member 4 isoform X2 [K05679]
- 6589223: ATP-binding cassette sub-family G member 4 [K05680]
- 6596454: ATP-binding cassette sub-family G member 4 isoform X1 [K05680]
- E23 (6588856): ABC transporter G family member 21 isoform X1 [K05681]
- 6587282: ATP-binding cassette sub-family G member 5 [K05683]
- 6587192: ATP-binding cassette sub-family G member 8 isoform X1 [K05684]

This pathway is ABC transporters - Drosophila persimilis.
KEGG pathway dpe02010
Class: Environmental Information Processing > Membrane transport

The ATP-binding cassette (ABC) transporters form one of the largest known protein families, and are widespread in bacteria, archaea, and eukaryotes. They couple ATP hydrolysis to active transport of a wide variety of substrates such as ions, sugars, lipids, sterols, peptides, proteins, and drugs. The structure of a prokaryotic ABC transporter usually consists of three components; typically two integral membrane proteins each having six transmembrane segments, two peripheral proteins that bind and hydrolyze ATP, and a periplasmic (or lipoprotein) substrate-binding protein. Many of the genes for the three components form operons as in fact observed in many bacterial and archaeal genomes. On the other hand, in a typical eukaryotic ABC transporter, the membrane spanning protein and the ATP-binding protein are fused, forming a multi-domain protein with the membrane-spanning domain (MSD) and the nucleotide-binding domain (NBD).
